Organism: Hallella mizrahii. Proteins placed by automatic annotation (unreviewed entries).

Sub-pathway: isopentenyl diphosphate from 1-deoxy-D-xylulose 5-phosphate
Step 1 of 6: 1-deoxy-D-xylulose-5-phosphate reductoisomerase (EC 1.1.1.267). Genes: dxr (FYJ73_11100, A0A7K0KH81)
  2-C-methyl-D-erythritol 4-phosphate + NADP(+) = 1-deoxy-D-xylulose 5-phosphate + NADPH + H(+) [RHEA:13717]
Step 2 of 6: 2-C-methyl-D-erythritol 4-phosphate cytidylyltransferase (EC 2.7.7.60). Genes: ispD (FYJ73_12900, A0A7K0KI67)
  2-C-methyl-D-erythritol 4-phosphate + CTP + H(+) = 4-CDP-2-C-methyl-D-erythritol + diphosphate [RHEA:13429]
Step 3 of 6: 4-(cytidine 5'-diphospho)-2-C-methyl-D-erythritol kinase (EC 2.7.1.148). Genes: ispE (FYJ73_07035, A0A7K0KER4)
  4-CDP-2-C-methyl-D-erythritol + ATP = 4-CDP-2-C-methyl-D-erythritol 2-phosphate + ADP + H(+) [RHEA:18437]
Step 4 of 6: 2-C-methyl-D-erythritol 2,4-cyclodiphosphate synthase (EC 4.6.1.12). Genes: ispF (FYJ73_12890, A0A7K0KI97)
  4-CDP-2-C-methyl-D-erythritol 2-phosphate = 2-C-methyl-D-erythritol 2,4-cyclic diphosphate + CMP [RHEA:23864]
Step 5 of 6: (E)-4-hydroxy-3-methylbut-2-enyl-diphosphate synthase (flavodoxin) (EC 1.17.7.3). Genes: ispG (FYJ73_02120, A0A7K0KDI3)
  (2E)-4-hydroxy-3-methylbut-2-enyl diphosphate + oxidized [flavodoxin] + H2O + 2 H(+) = 2-C-methyl-D-erythritol 2,4-cyclic diphosphate + reduced [flavodoxin] [RHEA:43604]
Step 6 of 6: 4-hydroxy-3-methylbut-2-enyl diphosphate reductase (EC 1.17.7.4). Genes: ispH (FYJ73_00255, A0A7K0KB36)
  isopentenyl diphosphate + 2 oxidized [2Fe-2S]-[ferredoxin] + H2O = (2E)-4-hydroxy-3-methylbut-2-enyl diphosphate + 2 reduced [2Fe-2S]-[ferredoxin] + 2 H(+) [RHEA:24488]
  dimethylallyl diphosphate + 2 oxidized [2Fe-2S]-[ferredoxin] + H2O = (2E)-4-hydroxy-3-methylbut-2-enyl diphosphate + 2 reduced [2Fe-2S]-[ferredoxin] + 2 H(+) [RHEA:24825]

Pathway: isopentenyl diphosphate biosynthesis via DXP pathway (isoprenoid biosynthesis) in Hallella mizrahii.
